Histidine metabolism in Pseudodesulfovibrio aespoeensis Aspo 2
Subsystem of EMBL GEMs Pseudodesulfovibrio aespoeensis Aspo 2, a genome-scale metabolic model of Pseudodesulfovibrio aespoeensis Aspo 2. It holds 9 reactions and 10 genes.
The model file names no subsystems; reactions are grouped by the subsystem or pathway that their identifiers have in BiGG, VMH, KEGG or MetaCyc, so a group may be only a fragment of its pathway.

- H2O + L-Histidinol phosphate => L-Histidinol + Phosphate in the cytosol. Histidinol-phosphatase (EC 3.1.3.15), encoded by WP_013514501.1 or WP_013515369.1.
- H2O + L-Histidinol + 2 NAD+ => 3 H+ + L-Histidine + 2 NADH in the cytosol. Histidinol dehydrogenase (EC 1.1.1.23), encoded by WP_013514176.1.
- ATP + Alpha-D-Ribose 5-phosphate <=> AMP + H+ + 5-Phospho-alpha-D-ribose 1-diphosphate in the cytosol. Phosphoribosylpyrophosphate synthetase (EC 2.7.6.1), encoded by WP_013513828.1.
- ATP + 5-Phospho-alpha-D-ribose 1-diphosphate => Diphosphate + 1-(5-Phosphoribosyl)-ATP in the cytosol. ATP phosphoribosyltransferase (EC 2.4.2.17), encoded by WP_013515967.1.
- H2O + 1-(5-Phosphoribosyl)-ATP => H+ + Diphosphate + 1-(5-Phosphoribosyl)-AMP in the cytosol. Phosphoribosyl-ATP pyrophosphatase (EC 3.6.1.31), encoded by WP_013515966.1.
- H2O + 1-(5-Phosphoribosyl)-AMP => 1-(5-Phosphoribosyl)-5-[(5-phosphoribosylamino)methylideneamino]imidazole-4-carboxamide in the cytosol. Phosphoribosyl-AMP cyclohydrolase (EC 3.5.4.19), encoded by WP_013515966.1.
- 1-(5-Phosphoribosyl)-5-[(5-phosphoribosylamino)methylideneamino]imidazole-4-carboxamide <=> 5-[(5-phospho-1-deoxyribulos-1-ylamino)methylideneamino]-1-(5-phosphoribosyl)imidazole-4-carboxamide in the cytosol. 1-(5-phosphoribosyl)-5-[(5-phosphoribosylamino)methylideneamino)imidazole-4-carboxamide isomerase (EC 5.3.1.16), encoded by WP_013515364.1.
- L-Glutamine + 5-[(5-phospho-1-deoxyribulos-1-ylamino)methylideneamino]-1-(5-phosphoribosyl)imidazole-4-carboxamide => 5-Amino-1-(5-Phospho-D-ribosyl)imidazole-4-carboxamide + D-erythro-1-(Imidazol-4-yl)glycerol 3-phosphate + L-Glutamate + H+ in the cytosol. Imidazole-glycerol-3-phosphate synthase (EC 4.1.3.-), encoded by WP_013514318.1 or (WP_013514318.1 and WP_013514319.1) or (WP_013514318.1 and WP_013514914.1).
- D-erythro-1-(Imidazol-4-yl)glycerol 3-phosphate => H2O + 3-(Imidazol-4-yl)-2-oxopropyl phosphate in the cytosol. Imidazoleglycerol-phosphate dehydratase (EC 4.2.1.19), encoded by WP_013515369.1.